EMBL GEMs Brevibacterium yomogidense B Co 03 10: Arginine and proline metabolism
Organism: Brevibacterium yomogidense B Co 03 10
31 reactions and 31 genes.
The model file names no subsystems; reactions are grouped by the subsystem or pathway that their identifiers have in BiGG, VMH, KEGG or MetaCyc, so a group may be only a fragment of its pathway.

1. Acetylornithine deacetylase, EC 3.5.1.16
   N2-Acetyl-L-ornithine + H2O → Acetate + Ornithine  (cytosol)
   Genes: WP_087006569.1

2. Ornithine carbamoyltransferase, EC 2.1.3.3
   Carbamoyl phosphate + Ornithine ⇌ L-Citrulline + H+ + Phosphate  (cytosol)
   Genes: WP_087008340.1

3. Argininosuccinate synthase, EC 6.3.4.5
   L-Aspartate + ATP + L-Citrulline → AMP + N(omega)-(L-Arginino)succinate + H+ + Diphosphate  (cytosol)
   Genes: WP_087008344.1

4. Argininosuccinate lyase, EC 4.3.2.1
   N(omega)-(L-Arginino)succinate ⇌ L-Arginine + Fumarate  (cytosol)
   Genes: WP_087008470.1

5. L Arginine pyruvate transaminase, EC 2.6.1.84
   L-Arginine + Pyruvate ⇌ L-Alanine + 2-Oxoarginine  (cytosol)
   Genes: WP_087003734.1

6. Oxoarginine decarboxylase, EC 4.1.1.75
   H+ + 2-Oxoarginine → CO2 + 4-Guanidinobutanal  (cytosol)
   Genes: WP_087005021.1

7. 4 Guanidinobutanoate, EC 1.2.1.54
   H2O + NAD+ + 4-Guanidinobutanal → 2 H+ + NADH + 4 Guanidinobutanoate  (cytosol)

8. 4-Guanidinobutanoate amidinohydrolase, EC 3.5.3.7
   H2O + 4 Guanidinobutanoate → 4-Aminobutanoate + Urea  (cytosol)
   Genes: WP_087005018.1

9. 4-aminobutyrate transaminase, EC 2.6.1.19
   4-Aminobutanoate + 2-Oxoglutarate → L-Glutamate + Succinic semialdehyde  (cytosol)
   Genes: WP_087004279.1 or WP_087008900.1 or WP_087008994.1

10. N-acetylglutamate synthase, EC 2.3.1.1
   Acetyl-CoA + L-Glutamate → N-Acetyl-L-glutamate + CoA + H+  (cytosol)
   Genes: WP_087007482.1 or WP_087008336.1

11. Acetylglutamate kinase, EC 2.7.2.8
   N-Acetyl-L-glutamate + ATP → N-Acetyl-L-glutamyl 5-phosphate + ADP  (cytosol)
   Genes: WP_087008338.1

12. N-acetyl-g-glutamyl-phosphate reductase, EC 1.2.1.38
   N-Acetyl-L-glutamate 5-semialdehyde + NADP+ + Phosphate ⇌ N-Acetyl-L-glutamyl 5-phosphate + H+ + NADPH  (cytosol)
   Genes: WP_087008334.1

13. Acetylornithine transaminase, EC 2.6.1.11
   N2-Acetyl-L-ornithine + 2-Oxoglutarate ⇌ N-Acetyl-L-glutamate 5-semialdehyde + L-Glutamate  (cytosol)
   Genes: WP_087006176.1 or WP_087008468.1

14. N-acetylornithine deacetylase
   N-Acetyl-L-glutamate 5-semialdehyde + H2O → Acetate + L-Glutamate 5-semialdehyde  (cytosol)
   Genes: WP_087006569.1

15. L-glutamate 5-semialdehyde dehydratase (spontaneous)
   L-Glutamate 5-semialdehyde → 1-Pyrroline-5-carboxylate + H+ + H2O  (cytosol)
   Genes: none (spontaneous)

16. 1-pyrroline-5-carboxylate dehydrogenase, EC 1.5.1.12
   1-Pyrroline-5-carboxylate + 2 H2O + NAD+ → L-Glutamate + H+ + NADH  (cytosol)
   Genes: WP_087005691.1

17. Glutamate 5-kinase, EC 2.7.2.11
   ATP + L-Glutamate → ADP + L-Glutamate 5-phosphate  (cytosol)
   Genes: WP_087006067.1

18. Glutamate-5-semialdehyde dehydrogenase, EC 1.2.1.41
   L-Glutamate 5-phosphate + H+ + NADPH → L-Glutamate 5-semialdehyde + NADP+ + Phosphate  (cytosol)
   Genes: WP_087006070.1

19. Glutamate 5 semialdehyde dehydrogenase, EC 1.2.1.41
   L-Glutamate 5-phosphate + H+ + NADH → L-Glutamate 5-semialdehyde + NAD+ + Phosphate  (cytosol)
   Genes: WP_087006070.1

20. Pyrroline-5-carboxylate reductase, EC 1.5.1.2
   1-Pyrroline-5-carboxylate + 2 H+ + NADPH → NADP+ + L-Proline  (cytosol)
   Genes: WP_087004582.1 or WP_087007511.1

21. Proline dehydrogenase, EC 1.5.99.8
   FAD + L-Proline → 1-Pyrroline-5-carboxylate + FADH2 + H+  (cytosol)
   Genes: WP_087005691.1

22. Succinate-semialdehyde dehydrogenase (NAD), EC 1.2.1.24
   H2O + NAD+ + Succinic semialdehyde → 2 H+ + NADH + Succinate  (cytosol)
   Genes: WP_087005516.1 or WP_087005584.1

23. Succinate-semialdehyde dehydrogenase (NADP), EC 1.2.1.79
   H2O + NADP+ + Succinic semialdehyde → 2 H+ + NADPH + Succinate  (cytosol)
   Genes: WP_087004591.1 or WP_087005516.1 or WP_087005584.1

24. Ornithine cyclodeaminase, EC 4.3.1.12
   Ornithine → Ammonium + L-Proline  (cytosol)
   Genes: WP_087003825.1 or WP_087008043.1

25. Adenosylmethionine decarboxylase, EC 4.1.1.50
   S-Adenosyl-L-methionine + H+ → S-Adenosylmethioninamine + CO2  (cytosol)

26. Spermidine synthase, EC 2.5.1.16
   S-Adenosylmethioninamine + Putrescine → 5-Methylthioadenosine + H+ + Spermidine  (cytosol)
   Genes: WP_087006820.1

27. Methylthioadenosine nucleosidase, EC 3.2.2.9
   5-Methylthioadenosine + H2O → 5-Methylthio-D-ribose + Adenine  (cytosol)

28. Aminopeptidase (pro-gly)
   H2O + L-Prolinylglycine → Glycine + L-Proline  (cytosol)
   Genes: WP_087006453.1

29. Carbamoyl-phosphate synthase (glutamine-hydrolysing), EC 6.3.5.5
   2 ATP + L-Glutamine + H2O + Bicarbonate → 2 ADP + Carbamoyl phosphate + L-Glutamate + 2 H+ + Phosphate  (cytosol)
   Genes: WP_087007269.1 or WP_087007271.1

30. Putrescine Transaminase, EC 2.6.1.82
   2-Oxoglutarate + Putrescine → 4-Aminobutanal + L-Glutamate  (cytosol)

31. Aminobutyraldehyde dehydrogenase, EC 1.2.1.3
   4-Aminobutanal + H2O + NAD+ → 4-Aminobutanoate + 2 H+ + NADH  (cytosol)
   Genes: WP_087007894.1